A KEGG organism pathway
Organism: Hungatella hathewayi (Prokaryotes > Bacteria > Clostridia > Hungatella)
The steps and any description are KEGG's general ones. This genome's genes are matched to them by orthology.

[Genes]
  eno (NQ487_12090): phosphopyruvate hydratase [K01689; EC 4.2.1.11]
  eno (NQ487_16150): phosphopyruvate hydratase [K01689; EC 4.2.1.11]
  NQ487_21960: polyribonucleotide nucleotidyltransferase [K00962; EC 2.7.7.8]
  NQ487_04865: DEAD/DEAH box helicase [K11927; EC 5.6.2.7]
  rnr (NQ487_16140): ribonuclease R [K12573; EC 3.1.13.1]
  NQ487_28635: DEAD/DEAH box helicase [K05592; EC 5.6.2.7]
  NQ487_28905: DEAD/DEAH box helicase [K05592; EC 5.6.2.7]
  recQ (NQ487_08630): DNA helicase RecQ [K03654; EC 5.6.2.4]
  rho (NQ487_03555): transcription termination factor Rho [K03628]
  rny (NQ487_04910): ribonuclease Y [K18682; EC 3.1.-.-]
  NQ487_06960: ribonuclease J [K12574; EC 3.1.-.-]
  pfkA (NQ487_21280): 6-phosphofructokinase [K00850; EC 2.7.1.11]
  dnaK (NQ487_06885): molecular chaperone DnaK [K04043]
  groL (NQ487_07830): chaperonin GroEL [K04077; EC 5.6.1.7]
  NQ487_03760: RNA degradosome polyphosphate kinase [K00937; EC 2.7.4.1]

The pathway described above: RNA degradation - Hungatella hathewayi
KEGG pathway hhj03018
Class: Genetic Information Processing > Folding, sorting and degradation
